# Glycerolipid metabolism - Pseudoalteromonas luteoviolacea
KEGG pathway plz00561
Organism: Pseudoalteromonas luteoviolacea (Prokaryotes > Bacteria > other Gammaproteobacteria > Pseudoalteromonas)
The steps and any description are KEGG's general ones. This genome's genes are matched to them by orthology.
Class: Metabolism > Lipid metabolism

## Acylglycerol degradation (module M00098, partly present)
Step 1: Triacylglycerol => 1,2-Diacyl-sn-glycerol. Triacylglycerol + H2O <=> 1,2-Diacyl-sn-glycerol + Fatty acid (R02250, EC 3.1.1.3). Catalysed by triacylglycerol lipase: S4054249_08190.
Step 2: 1,2-Diacyl-sn-glycerol => 1-Acylglycerol. 1,2-Diacyl-sn-glycerol + H2O <=> 1-Acylglycerol + Fatty acid (R02687, EC 3.1.1.3). Catalysed by triacylglycerol lipase: S4054249_08190.
Step 3: 1-Acylglycerol => Glycerol. Reaction R01351. No gene is listed for this step.

## Further reactions
sn-Glycerol 3-phosphate => 1-Acyl-sn-glycerol 3-phosphate. sn-Glycerol 3-phosphate + Acyl-CoA <=> 1-Acyl-sn-glycerol 3-phosphate + CoA (R00851, EC 2.3.1.15). Catalysed by glycerol-3-phosphate O-acyltransferase: S4054249_01165.
1-Acyl-sn-glycerol 3-phosphate => Phosphatidate. Phosphatidate + CoA <=> 1-Acyl-sn-glycerol 3-phosphate + Acyl-CoA (R02241, EC 2.3.1.51). Catalysed by 1-acyl-sn-glycerol-3-phosphate acyltransferase: S4054249_18005.
Acyl phosphate + sn-Glycerol 3-phosphate => 1-Acyl-sn-glycerol 3-phosphate. Acyl phosphate + sn-Glycerol 3-phosphate <=> 1-Acyl-sn-glycerol 3-phosphate + Orthophosphate (R12241, EC 2.3.1.275). Catalysed by acyl phosphate:glycerol-3-phosphate acyltransferase: S4054249_04810.
D-Glycerate => 3-Phospho-D-glycerate. ATP + D-Glycerate <=> ADP + 3-Phospho-D-glycerate (R01514, EC 2.7.1.31). Catalysed by D-glycerate 3-kinase: S4054249_08780.
Acyl-[acyl-carrier protein] => Acyl phosphate. Acyl-[acyl-carrier protein] + Orthophosphate <=> Acyl phosphate + Acyl-carrier protein (R12240, EC 2.3.1.274). Catalysed by phosphate acyltransferase: S4054249_14460.
